NAD biosynthesis in Clostridium tetani E88 Massachusetts

Genome GCF_000007625.1 (Clostridia); 4 of 9 orthologous groups present.

- PncB, Nicotinate phosphoribosyltransferase (COG1488; EC 6.3.4.21): CTC_RS04945 (WP_011099232.1, 493 aa)
  5-phospho-alpha-D-ribose 1-diphosphate + nicotinate + ATP + H2O = nicotinate beta-D-ribonucleotide + ADP + phosphate + diphosphate
- NadD, Nicotinate mononucleotide adenylyltransferase (COG1057; EC 2.7.7.18): CTC_RS10540 (WP_011100214.1, 200 aa)
  nicotinate beta-D-ribonucleotide + ATP + H(+) = deamido-NAD(+) + diphosphate
- NadE, NAD+ synthase (COG0171; EC 6.3.1.5): CTC_RS03375 (WP_011098950.1, 639 aa)
  deamido-NAD(+) + NH4(+) + ATP = AMP + diphosphate + NAD(+) + H(+)
- PncC, Nicotinamide mononucleotide deamidase (COG1546; EC 3.5.1.42): CTC_RS01800 (WP_011098665.1, 409 aa)
  beta-nicotinamide D-ribonucleotide + H2O = nicotinate beta-D-ribonucleotide + NH4(+)
Not found in this genome: NadB (COG0029), NadA (COG0379), NadC (COG0157), NadR (COG1056), NadR3 (COG3172)
